Organism: Yoonia maricola. Proteins placed by automatic annotation (unreviewed entries).

Sub-pathway: dimethylallyl diphosphate from (2E)-4-hydroxy-3-methylbutenyl diphosphate
Step 1 of 1: 4-hydroxy-3-methylbut-2-enyl diphosphate reductase (EC 1.17.7.4). Genes: ispH (BC777_1807, A0A2M8WPT4)
  dimethylallyl diphosphate + 2 oxidized [2Fe-2S]-[ferredoxin] + H2O = (2E)-4-hydroxy-3-methylbut-2-enyl diphosphate + 2 reduced [2Fe-2S]-[ferredoxin] + 2 H(+) [RHEA:24825]
  isopentenyl diphosphate + 2 oxidized [2Fe-2S]-[ferredoxin] + H2O = (2E)-4-hydroxy-3-methylbut-2-enyl diphosphate + 2 reduced [2Fe-2S]-[ferredoxin] + 2 H(+) [RHEA:24488]

Sub-pathway: dimethylallyl diphosphate from isopentenyl diphosphate
Step 1 of 1: isopentenyl-diphosphate Delta-isomerase (EC 5.3.3.2). Genes: idi (BC777_2452, A0A2M8W589)
  isopentenyl diphosphate = dimethylallyl diphosphate [RHEA:23284]

Pathway: dimethylallyl diphosphate biosynthesis (isoprenoid biosynthesis) in Yoonia maricola.
